A KEGG organism pathway
Organism: Dolichospermum sp. UHCC 0315A (Prokaryotes > Bacteria > Cyanobacteriota > Dolichospermum)
The steps and any description are KEGG's general ones. This genome's genes are matched to them by orthology.

## Reactions
- UDP-N-acetyl-alpha-D-glucosamine => UDP-N-acetyl-3-(1-carboxyvinyl)-D-glucosamine. Phosphoenolpyruvate + UDP-N-acetyl-alpha-D-glucosamine <=> UDP-N-acetyl-3-(1-carboxyvinyl)-D-glucosamine + Orthophosphate (R00660, EC 2.5.1.7). Catalysed by UDP-N-acetylglucosamine 1-carboxyvinyltransferase: murAA (BMF77_01225).
- UDP-N-acetyl-3-(1-carboxyvinyl)-D-glucosamine => UDP-N-acetylmuramate. UDP-N-acetylmuramate + NAD+ <=> UDP-N-acetyl-3-(1-carboxyvinyl)-D-glucosamine + NADH + H+ (R03191, EC 1.3.1.98). Catalysed by UDP-N-acetylmuramate dehydrogenase: murB (BMF77_04215).
- UDP-N-acetylmuramate => UDP-N-acetylmuramoyl-L-alanine. ATP + UDP-N-acetylmuramate + L-Alanine <=> ADP + Orthophosphate + UDP-N-acetylmuramoyl-L-alanine (R03193, EC 6.3.2.8). Catalysed by UDP-N-acetylmuramate--alanine ligase: murC_2 (BMF77_04216).
- UDP-N-acetylmuramoyl-L-alanine => UDP-N-acetylmuramoyl-L-alanyl-D-glutamate. ATP + UDP-N-acetylmuramoyl-L-alanine + D-Glutamate <=> ADP + Orthophosphate + UDP-N-acetylmuramoyl-L-alanyl-D-glutamate (R02783, EC 6.3.2.9). Catalysed by UDP-N-acetylmuramoylalanine--D-glutamate ligase: murD (BMF77_03012).
- UDP-N-acetylmuramoyl-L-alanyl-gamma-D-glutamyl-L-lysine + D-Alanyl-D-alanine => UDPMurNAc(oyl-L-Ala-D-gamma-Glu-L-Lys-D-Ala-D-Ala). ATP + UDP-N-acetylmuramoyl-L-alanyl-gamma-D-glutamyl-L-lysine + D-Alanyl-D-alanine <=> ADP + Orthophosphate + UDPMurNAc(oyl-L-Ala-D-gamma-Glu-L-Lys-D-Ala-D-Ala) (R04573, EC 6.3.2.10). Catalysed by UDP-N-acetylmuramoyl-tripeptide--D-alanyl-D-alanine ligase: murF (BMF77_01599).
- UDPMurNAc(oyl-L-Ala-D-gamma-Glu-L-Lys-D-Ala-D-Ala) + di-trans,poly-cis-Undecaprenyl phosphate => MurAc(oyl-L-Ala-D-gamma-Glu-L-Lys-D-Ala-D-Ala)-diphospho-undecaprenol. UDPMurNAc(oyl-L-Ala-D-gamma-Glu-L-Lys-D-Ala-D-Ala) + di-trans,poly-cis-Undecaprenyl phosphate <=> UMP + MurAc(oyl-L-Ala-D-gamma-Glu-L-Lys-D-Ala-D-Ala)-diphospho-undecaprenol (R05629, EC 2.7.8.13). Catalysed by phospho-N-acetylmuramoyl-pentapeptide-transferase: mraY (BMF77_04566).
- MurAc(oyl-L-Ala-D-gamma-Glu-L-Lys-D-Ala-D-Ala)-diphospho-undecaprenol => Undecaprenyl-diphospho-N-acetylmuramoyl-(N-acetylglucosamine)-L-alanyl-gamma-D-glutamyl-L-lysyl-D-alanyl-D-alanine. MurAc(oyl-L-Ala-D-gamma-Glu-L-Lys-D-Ala-D-Ala)-diphospho-undecaprenol + UDP-N-acetyl-alpha-D-glucosamine <=> Undecaprenyl-diphospho-N-acetylmuramoyl-(N-acetylglucosamine)-L-alanyl-gamma-D-glutamyl-L-lysyl-D-alanyl-D-alanine + UDP (R05662, EC 2.4.1.227). Catalysed by UDP-N-acetylglucosamine--N-acetylmuramyl-(pentapeptide) pyrophosphoryl-undecaprenol N-acetylglucosamine transferase: murG (BMF77_04077).
- Undecaprenyl-diphospho-N-acetylmuramoyl-(N-acetylglucosamine)-L-alanyl-gamma-D-glutamyl-L-lysyl-D-alanyl-D-alanine => Undecaprenyl-diphospho-N-acetylmuramoyl-(N-acetylglucosamine)-L-alanyl-D-isoglutaminyl-L-lysyl-D-alanyl-D-alanine. ATP + Undecaprenyl-diphospho-N-acetylmuramoyl-(N-acetylglucosamine)-L-alanyl-gamma-D-glutamyl-L-lysyl-D-alanyl-D-alanine + Ammonia <=> ADP + Orthophosphate + Undecaprenyl-diphospho-N-acetylmuramoyl-(N-acetylglucosamine)-L-alanyl-D-isoglutaminyl-L-lysyl-D-alanyl-D-alanine (R05030, EC 6.3.5.13). Catalysed by lipid II isoglutaminyl synthase (glutamine-hydrolysing): BMF77_04207; lipid II isoglutaminyl synthase (glutamine-hydrolysing): murC_1 (BMF77_03621).
- UDP-N-acetylmuramoyl-L-alanyl-D-glutamate => UDP-N-acetylmuramoyl-L-alanyl-gamma-D-glutamyl-meso-2,6-diaminopimelate. ATP + UDP-N-acetylmuramoyl-L-alanyl-D-glutamate + meso-2,6-Diaminoheptanedioate <=> ADP + Orthophosphate + UDP-N-acetylmuramoyl-L-alanyl-gamma-D-glutamyl-meso-2,6-diaminopimelate (R02788, EC 6.3.2.13). Catalysed by UDP-N-acetylmuramoyl-L-alanyl-D-glutamate--2,6-diaminopimelate ligase: murE (BMF77_04525).
- UDP-N-acetylmuramoyl-L-alanyl-gamma-D-glutamyl-meso-2,6-diaminopimelate + D-Alanyl-D-alanine => UDP-N-acetylmuramoyl-L-alanyl-D-glutamyl-6-carboxy-L-lysyl-D-alanyl-D-alanine. ATP + UDP-N-acetylmuramoyl-L-alanyl-gamma-D-glutamyl-meso-2,6-diaminopimelate + D-Alanyl-D-alanine <=> ADP + Orthophosphate + UDP-N-acetylmuramoyl-L-alanyl-D-glutamyl-6-carboxy-L-lysyl-D-alanyl-D-alanine (R04617, EC 6.3.2.10). Catalysed by UDP-N-acetylmuramoyl-tripeptide--D-alanyl-D-alanine ligase: murF.
- UDP-N-acetylmuramoyl-L-alanyl-D-glutamyl-6-carboxy-L-lysyl-D-alanyl-D-alanine + di-trans,poly-cis-Undecaprenyl phosphate => Undecaprenyl-diphospho-N-acetylmuramoyl-L-alanyl-D-glutamyl-meso-2,6-diaminopimeloyl-D-alanyl-D-alanine. UDP-N-acetylmuramoyl-L-alanyl-D-glutamyl-6-carboxy-L-lysyl-D-alanyl-D-alanine + di-trans,poly-cis-Undecaprenyl phosphate <=> UMP + Undecaprenyl-diphospho-N-acetylmuramoyl-L-alanyl-D-glutamyl-meso-2,6-diaminopimeloyl-D-alanyl-D-alanine (R05630, EC 2.7.8.13). Catalysed by phospho-N-acetylmuramoyl-pentapeptide-transferase: mraY.
- Undecaprenyl-diphospho-N-acetylmuramoyl-L-alanyl-D-glutamyl-meso-2,6-diaminopimeloyl-D-alanyl-D-alanine => Undecaprenyl-diphospho-N-acetylmuramoyl-(N-acetylglucosamine)-L-alanyl-D-glutamyl-meso-2,6-diaminopimeloyl-D-alanyl-D-alanine. Undecaprenyl-diphospho-N-acetylmuramoyl-L-alanyl-D-glutamyl-meso-2,6-diaminopimeloyl-D-alanyl-D-alanine + UDP-N-acetyl-alpha-D-glucosamine <=> Undecaprenyl-diphospho-N-acetylmuramoyl-(N-acetylglucosamine)-L-alanyl-D-glutamyl-meso-2,6-diaminopimeloyl-D-alanyl-D-alanine + UDP (R05032, EC 2.4.1.227). Catalysed by UDP-N-acetylglucosamine--N-acetylmuramyl-(pentapeptide) pyrophosphoryl-undecaprenol N-acetylglucosamine transferase: murG.
- UDP-N-acetyl-3-(1-carboxyvinyl)-D-glucosamine => UDP-N-acetylmuramate. UDP-N-acetylmuramate + NADP+ <=> UDP-N-acetyl-3-(1-carboxyvinyl)-D-glucosamine + NADPH + H+ (R03192, EC 1.3.1.98). Catalysed by UDP-N-acetylmuramate dehydrogenase: murB.
- D-Alanine <=> D-Alanyl-D-alanine. ATP + 2 D-Alanine <=> ADP + Orthophosphate + D-Alanyl-D-alanine (R01150, EC 6.3.2.4). Catalysed by D-alanine-D-alanine ligase: ddl (BMF77_01815).
- trans,trans-Farnesyl diphosphate => di-trans,poly-cis-Undecaprenyl diphosphate. trans,trans-Farnesyl diphosphate + 8 Isopentenyl diphosphate <=> di-trans,poly-cis-Undecaprenyl diphosphate + 8 Diphosphate (R06447, EC 2.5.1.31). Catalysed by undecaprenyl diphosphate synthase: uppS (BMF77_02942).
- di-trans,poly-cis-Undecaprenyl diphosphate => di-trans,poly-cis-Undecaprenyl phosphate. di-trans,poly-cis-Undecaprenyl diphosphate + H2O <=> di-trans,poly-cis-Undecaprenyl phosphate + Orthophosphate (R05627, EC 3.6.1.27). Catalysed by undecaprenyl-diphosphatase: uppP (BMF77_00590).

## Other genes on the map
- pbpG_1 (BMF77_00323): Penicillin-binding protein 2D [K05366; EC 2.4.99.28, 3.4.16.4]
- mrcA (BMF77_00715): Penicillin-binding protein 1A [K05366; EC 2.4.99.28, 3.4.16.4]
- pbpD (BMF77_01021): Penicillin-binding protein 4 [K05367; EC 2.4.99.28]
- ftsW (BMF77_03000): Lipid II flippase FtsW [K03588; EC 2.4.99.28]
- mrdB (BMF77_02096): Rod shape-determining protein RodA [K05837; EC 2.4.99.28]
- mrdA (BMF77_01174): Penicillin-binding protein 2 [K05515; EC 3.4.16.4]
- spoVD (BMF77_03086): Stage V sporulation protein D [K03587; EC 3.4.16.4]
- dac (BMF77_02285): D-alanyl-D-alanine carboxypeptidase [K07259; EC 3.4.16.4, 3.4.21.-]
- yodJ (BMF77_01062): Putative carboxypeptidase YodJ [K07260; EC 3.4.17.14]

The pathway described above: Peptidoglycan biosynthesis - Dolichospermum sp. UHCC 0315A
KEGG pathway dou00550
Class: Metabolism > Glycan biosynthesis and metabolism

Peptidoglycan is a macromolecule made of long aminosugar strands cross-linked by short peptides. It forms the cell wall in bacteria surrounding the cytoplasmic membrane. The glycan strands are typically comprised of repeating N-acetylglucosamine (GlcNAc) and N-acetylmuramic acid (MurNAc) disaccharides. Each MurNAc is linked to a peptide of three to five amino acid residues. Disaccharide subunits are first assembled on the cytoplasmic side of the bacterial membrane on a polyisoprenoid anchor (lipid I and II). Polymerization of disaccharide subunits by transglycosylases and cross-linking of glycan strands by transpeptidases occur on the other side of the membrane. Bacterial cell wall biosynthesis inhibitors form a major class of antibiotics.
